Riboflavin biosynthesis in Secundilactobacillus silagincola

Class: Cofactor biosynthesis. Proteins placed by automatic annotation (unreviewed entries).

Sub-pathway: 2-hydroxy-3-oxobutyl phosphate from D-ribulose 5-phosphate
Step 1 of 1: 3,4-dihydroxy-2-butanone-4-phosphate synthase (EC 4.1.99.12); GTP cyclohydrolase II (EC 3.5.4.25). Genes: ribAB (IWT5_00164, A0A1Z5J152)
  D-ribulose 5-phosphate = (2S)-2-hydroxy-3-oxobutyl phosphate + formate + H(+) [RHEA:18457]
  GTP + 4 H2O = 2,5-diamino-6-hydroxy-4-(5-phosphoribosylamino)-pyrimidine + formate + 2 phosphate + 3 H(+) [RHEA:23704]

Sub-pathway: 5-amino-6-(D-ribitylamino)uracil from GTP
Step 2 of 4: diaminohydroxyphosphoribosylaminopyrimidine deaminase (EC 3.5.4.26); 5-amino-6-(5-phosphoribosylamino)uracil reductase (EC 1.1.1.193). Genes: ribD (IWT5_00166, A0A1Z5J085)
  2,5-diamino-6-hydroxy-4-(5-phosphoribosylamino)-pyrimidine + H2O + H(+) = 5-amino-6-(5-phospho-D-ribosylamino)uracil + NH4(+) [RHEA:21868]
  5-amino-6-(5-phospho-D-ribitylamino)uracil + NADP(+) = 5-amino-6-(5-phospho-D-ribosylamino)uracil + NADPH + H(+) [RHEA:17845]

Sub-pathway: riboflavin from 2-hydroxy-3-oxobutyl phosphate and 5-amino-6-(D-ribitylamino)uracil
Step 1 of 2: 6,7-dimethyl-8-ribityllumazine synthase (EC 2.5.1.78). Genes: ribE (IWT5_00163, A0A1Z5J019)
  (2S)-2-hydroxy-3-oxobutyl phosphate + 5-amino-6-(D-ribitylamino)uracil = 6,7-dimethyl-8-(1-D-ribityl)lumazine + phosphate + 2 H2O + H(+) [RHEA:26152]
